L-phenylalanine degradation in Sarcophilus harrisii

Class: Amino-acid degradation. Proteins placed by automatic annotation (unreviewed entries).

Sub-pathway: acetoacetate and fumarate from L-phenylalanine
Step 1 of 6: phenylalanine 4-monooxygenase (EC 1.14.16.1). Genes: PAH (G3WCK3)
  (6R)-L-erythro-5,6,7,8-tetrahydrobiopterin + L-phenylalanine + O2 = (4aS,6R)-4a-hydroxy-L-erythro-5,6,7,8-tetrahydrobiopterin + L-tyrosine [RHEA:20273]
Step 2 of 6: tyrosine transaminase (EC 2.6.1.5); aromatic-amino-acid transaminase (EC 2.6.1.57). Genes: TAT (G3VQD4)
  L-tyrosine + 2-oxoglutarate = 3-(4-hydroxyphenyl)pyruvate + L-glutamate [RHEA:15093]
Step 4 of 6: homogentisate 1,2-dioxygenase (EC 1.13.11.5). Genes: HGD (G3WEF2)
  homogentisate + O2 = 4-maleylacetoacetate + H(+) [RHEA:15449]
Step 5 of 6: maleylacetoacetate isomerase (EC 5.2.1.2). Genes: GSTZ1 (A0A7N4PMS4)
  4-maleylacetoacetate = 4-fumarylacetoacetate [RHEA:14817]
Step 5 of 6: maleylacetoacetate isomerase (EC 5.2.1.2); glutathione transferase (EC 2.5.1.18). Genes: GSTZ1 (A0A7N4Q160)
  4-maleylacetoacetate = 4-fumarylacetoacetate [RHEA:14817]
  RX + glutathione = an S-substituted glutathione + a halide anion + H(+) [RHEA:16437]
Step 6 of 6: fumarylacetoacetase (EC 3.7.1.2). Genes: FAH (G3WQ21)
  4-fumarylacetoacetate + H2O = acetoacetate + fumarate + H(+) [RHEA:10244]
